Cysteine and methionine metabolism in Ostreococcus lucimarinus (strain CCE9901)
Subsystem of Path2Models BMID000000141000, a genome-scale metabolic model of Ostreococcus lucimarinus (strain CCE9901). It holds 35 reactions and 25 genes.
The model assigns no subsystems; reactions are grouped by the KEGG pathway of their KEGG reaction, so a group may be only a fragment of its pathway. Arrows are two-way because the pipeline did not curate directions.

reaction | equation | compartment | EC | gene rule | PMID
MNXR861_i: ATP:L-aspartate 4-phosphotransferase | ATP + L-aspartate(1-) <-> 4-phosphonato-L-aspartic acid(2-) + ADP | intracellular | 2.7.2.4 | OSTLU_16870 or OSTLU_44504 | -
MNXR832_i: L-Aspartate-4-semialdehyde:NADP+ oxidoreductase (phosphorylating) | H(+) + 4-phosphonato-L-aspartic acid(2-) + NADPH <-> L-aspartate 4-semialdehyde + NADP(+) + phosphate | intracellular | 1.2.1.11 | OSTLU_28856 | -
MNXR3044_i: L-Homoserine:NAD+ oxidoreductase | H(+) + NADH(2-) + L-aspartate 4-semialdehyde <-> L-homoserine zwitterion + NAD(+) | intracellular | 1.1.1.3 | OSTLU_16870 | -
MNXR3045_i: L-homoserine:NADP+ oxidoreductase | H(+) + L-aspartate 4-semialdehyde + NADPH <-> L-homoserine zwitterion + NADP(+) | intracellular | 1.1.1.3 | OSTLU_16870 | -
MNXR3046_i: Acetyl-CoA:L-homoserine O-acetyltransferase | CoA + O-acetyl-L-homoserine zwitterion <-> acetyl-CoA(4-) + L-homoserine zwitterion | intracellular | 2.3.1.31 | OSTLU_10204 | -
MNXR4808_i: acetyl-CoA:L-serine O-acetyltransferase | CoA + O-acetyl-L-serine zwitterion <-> acetyl-CoA(4-) + L-serine | intracellular | 2.3.1.30 | OSTLU_5580 or SAT1 [OSTLU_87889] | -
MNXR3650_i: 5-Methylthio-5-deoxy-D-ribose-1-phosphate ketol-isomerase | S-methyl-5-thio-alpha-D-ribose 1-phosphate(2-) <-> S-methyl-5-thio-D-ribulose 1-phosphate(2-) | intracellular | 5.3.1.23 | OSTLU_35743 | -
MNXR55736_i: ATP:S5-methyl-5-thio-D-ribose 1-phosphotransferase | H(+) + S-methyl-5-thio-alpha-D-ribose 1-phosphate(2-) + ADP <-> ATP + 5-S-methyl-5-thio-alpha-D-ribofuranose | intracellular | 2.7.1.100 | OSTLU_3520 | -
MNXR55735_i: Methylthioadenosine methylthioribohydrolase | adenine + 5-S-methyl-5-thio-alpha-D-ribofuranose <-> 5'-S-methyl-5'-thioadenosine + H2O | intracellular | 3.2.2.16, 3.2.2.9 | OSTLU_26221 | -
MNXR5646_i: S-adenosyl-L-methionine methylthioadenosine-lyase (1-aminocyclopropane-1-carboxylate-forming) | H(+) + 1-aminocyclopropanecarboxylic acid zwitterion + 5'-S-methyl-5'-thioadenosine <-> S-adenosyl-L-methionine | intracellular | 4.4.1.14 | OSTLU_42674 | -
MNXR3487_i: ATP:L-methionine S-adenosyltransferase | H2O + ATP + L-methionine zwitterion <-> diphosphate(3-) + S-adenosyl-L-methionine + phosphate | intracellular | 2.5.1.6 | OSTLU_27381 or OSTLU_47517 | -
MNXR2929_i: S-Adenosyl-L-methionine:L-homocysteine S-methyltransferase | H(+) + S-adenosyl-L-homocysteine + L-methionine zwitterion <-> homocysteine zwitterion + S-adenosyl-L-methionine | intracellular | 2.1.1.-, 2.1.1.10 | metH [OSTLU_45056] | -
MNXR3495_i: 5-Methyltetrahydrofolate:L-homocysteine S-methyltransferase | L-methionine zwitterion + (6S)-5,6,7,8-tetrahydrofolate <-> homocysteine zwitterion + 5-methyltetrahydrofolate(2-) | intracellular | 2.1.1.13, 2.1.1.14 | metH [OSTLU_45056] | -
MNXR1361_i: L-cystathionine L-homocysteine-lyase (deaminating; pyruvate-forming) | H2O + L-cystathionine dizwitterion <-> homocysteine zwitterion + NH4(+) + pyruvate | intracellular | 4.4.1.8 | CBL1 [OSTLU_88245] | -
MNXR578_i: S-Adenosyl-L-homocysteine hydrolase | S-adenosyl-L-homocysteine + H2O <-> homocysteine zwitterion + adenosine | intracellular | 3.3.1.1 | OSTLU_34856 | -
MNXR32404_i: O4-succinyl-L-homoserine:hydrogen sulfide S-(3-amino-3-carboxypropyl)transferase | O-succinyl-L-homoserinate(1-) + hydrogen sulfide <-> homocysteine zwitterion + succinate(2-) | intracellular | 2.5.1.-, 2.5.1.48, 4.2.99.9 | CGS2 [OSTLU_17120] or CGS1 [OSTLU_33390] | -
MNXR14935_i: O-acetyl-L-homoserine acetate-lyase (L-homocysteine forming) | H(+) + thioredoxin + trioxidosulfanidosulfate(1-) + O-acetyl-L-homoserine zwitterion <-> homocysteine zwitterion + thioredoxin disulfide + acetate + HSO(3)(-) | intracellular | 2.5.1.49 | CGS2 [OSTLU_17120] or CGS1 [OSTLU_33390] or CYSD [OSTLU_27367] | -
MNXR30965_i: O3-acetyl-L-serine:hydrogen-sulfide 2-amino-2-carboxyethyltransferase | acetate + L-cysteine zwitterion <-> O-acetyl-L-serine zwitterion + hydrogen sulfide | intracellular | 2.5.1.47, 2.5.1.49, 2.5.1.65, 4.2.99.8 | OASTL1 [OSTLU_26961] or OSTLU_41218 | -
MNXR32753_i: L-Cysteine hydrogen-sulfide-lyase (deaminating; pyruvate-forming) | H2O + L-cysteine zwitterion <-> H(+) + NH4(+) + pyruvate + hydrogen sulfide | intracellular | 4.1.99.1, 4.4.1.1, 4.4.1.8 | CBL1 [OSTLU_88245] | -
MNXR30666_i: O-acetyl-L-homoserine:hydrogen sulfide S-(3-amino-3-carboxypropyl)transferase | O-acetyl-L-homoserine zwitterion + hydrogen sulfide <-> homocysteine zwitterion + acetate | intracellular | 2.5.1.49, 4.2.99.10, 4.2.99.8 | CYSD [OSTLU_27367] or CGS2 [OSTLU_17120] or CGS1 [OSTLU_33390] | -
MNXR3488_i: O-Acetyl-L-homoserine succinate-lyase (adding cysteine) | H(+) + acetate + L-cystathionine dizwitterion <-> L-cysteine zwitterion + O-acetyl-L-homoserine zwitterion | intracellular | 2.5.1.48, 2.5.1.49, 4.2.99.9 | CGS2 [OSTLU_17120] or CGS1 [OSTLU_33390] | -
MNXR1357_i: L-cysteine:2-oxoglutarate aminotransferase | 2-oxoglutarate + L-cysteine zwitterion <-> 3-mercaptopyruvate + glutamate(1-) | intracellular | 2.6.1.1 | OSTLU_31597 | -
MNXR5885_i: 3-Mercaptopyruvate:cyanide sulfurtransferase | pyruvate + trioxidosulfanidosulfate(1-) <-> 3-mercaptopyruvate + HSO(3)(-) | intracellular | 2.8.1.2 | OSTLU_13229 | -
MNXR30967_i: L-Cysteine:2-oxoglutarate aminotransferase | 2-oxoglutarate + L-cysteine zwitterion <-> 3-mercaptopyruvate + L-glutamate | intracellular | 2.6.1.1, 2.6.1.3 | OSTLU_31597 | -
MNXR32571_i: R07396 | 4-methylthio-2-oxobutanoate + L-glutamate <-> 2-oxoglutarate + L-methionine zwitterion | intracellular | 2.6.1.2, 2.6.1.42, 2.6.1.5, 2.6.1.57, 2.6.1.6, 2.6.1.73 | OSTLU_3820 | -
MNXR31786_i: L-cysteate:2-oxoglutarate aminotransferase | 2-oxoglutarate + L-cysteate(1-) <-> 3-sulfonatopyruvate(2-) + L-glutamate | intracellular | 2.6.1.1 | OSTLU_31597 | -
MNXR54915_i: 3-sulfino-L-alanine:2-oxoglutarate aminotransferase | 2-oxoglutarate + 3-sulfino-L-alanine <-> 3-sulfinyl-pyruvate + L-glutamate | intracellular | 2.6.1.-, 2.6.1.1 | OSTLU_31597 | -
MNXR10201_i: L-Methionine:oxygen oxidoreductase (deaminating) | H2O + dioxygen + L-methionine zwitterion <-> NH4(+) + hydrogen peroxide + 4-methylthio-2-oxobutanoate | intracellular | 1.4.3.2 | OSTLU_3820 | -
MNXR1351_i: L-Cystine L-Cysteine-lyase (deaminating) | H2O + L-cystine zwitterion <-> NH4(+) + pyruvate + 3-disulfanyl-L-alanine zwitterion | intracellular | 4.4.1.1, 4.4.1.8 | CBL1 [OSTLU_88245] | -
MNXR4845_i: O-Succinyl-L-homoserine succinate-lyase (deaminating; 2-oxobutanoate-forming) | H(+) + H2O + O-succinyl-L-homoserinate(1-) <-> 2 H(+) + NH4(+) + 2-oxobutanoate + succinate(2-) | intracellular | 2.5.1.48, 4.2.99.9 | CGS2 [OSTLU_17120] or CGS1 [OSTLU_33390] | -
MNXR4843_i: O-Succinyl-L-homoserine succinate-lyase (adding cysteine) | H(+) + succinate(2-) + L-cystathionine dizwitterion <-> L-cysteine zwitterion + O-succinyl-L-homoserinate(1-) | intracellular | 2.5.1.48, 4.2.99.9 | CGS2 [OSTLU_17120] or CGS1 [OSTLU_33390] | -
MNXR949_i: Trimethylaminoacetate:L-homosysteine S-methyltransferase | homocysteine zwitterion + betaine <-> N,N-dimethylglycine zwitterion + L-methionine zwitterion | intracellular | 2.1.1.5 | metH [OSTLU_45056] | -
MNXR7613_i: 5-Methyltetrahydropteroyltri-L-glutamate:L-homocysteine S-methyltransferase | homocysteine zwitterion + 5-methyltetrahydropteroyltri-L-glutamate(4-) <-> tetrahydropteroyltri-L-glutamate(4-) + L-methionine zwitterion | intracellular | 2.1.1.14 | metH [OSTLU_45056] | -
MNXR4892_i: S-adenosylmethioninamine:putrescine 3-aminopropyltransferase | H(+) + spermidine(3+) + 5'-S-methyl-5'-thioadenosine <-> putrescine + S-adenosylmethioninaminium | intracellular | 2.5.1.16 | SPD1 [OSTLU_26437] or SPD2 [OSTLU_40897] | -
MNXR4895_i: S-adenosylmethioninamine:spermidine 3-aminopropyltransferase | H(+) + 5'-S-methyl-5'-thioadenosine + spermine(4+) <-> spermidine(3+) + S-adenosylmethioninaminium | intracellular | 2.5.1.16, 2.5.1.22 | SPD1 [OSTLU_26437] or SPD2 [OSTLU_40897] | -